Citrate cycle (TCA cycle) in Geobacillus subterraneus
Subsystem of KBase model GCF_001618685.1, a genome-scale metabolic model of Geobacillus subterraneus. It holds 11 reactions and 10 genes.
The model file names no subsystems; reactions are grouped by the subsystem or pathway that their identifiers have in BiGG, VMH, KEGG or MetaCyc, so a group may be only a fragment of its pathway.

1. (S)-malate:NAD+ oxidoreductase, EC 1.1.1.299, 1.1.1.37
   NAD + L-Malate <-> NADH + Oxaloacetate + H+  (cytosol)
   Genes: GS3922_RS02545

2. acetyl-CoA:oxaloacetate C-acetyltransferase (thioester-hydrolysing), EC 2.3.3.1, 2.3.3.16, 2.3.3.3
   H2O + Acetyl-CoA + Oxaloacetate -> CoA + H+ + Citrate  (cytosol)
   Genes: GS3922_RS02535

3. citrate hydro-lyase (cis-aconitate-forming), EC 4.2.1.3, 4.2.1.4
   Citrate <-> H2O + cis-Aconitate  (cytosol)
   Genes: GS3922_RS09780

4. isocitrate hydro-lyase (cis-aconitate-forming), EC 4.2.1.3
   Isocitrate <-> H2O + cis-Aconitate  (cytosol)
   Genes: GS3922_RS09780

5. Succinate:CoA ligase (ADP-forming), EC 6.2.1.5
   ATP + CoA + Succinate <-> ADP + Phosphate + Succinyl-CoA  (cytosol)
   Genes: GS3922_RS10475 and GS3922_RS10480

6. succinyl-CoA:enzyme N6-(dihydrolipoyl)lysine S-succinyltransferase, EC 2.3.1.61
   Succinyl-CoA + Dihydrolipoamide <-> CoA + S-Succinyldihydrolipoamide  (cytosol)
   Genes: GS3922_RS11380

7. 3-Carboxy-1-hydroxypropyl-ThPP:lipoamde, EC 1.2.4.2
   Lipoamide + 3-Carboxy-1-hydroxypropyl-ThPP <-> TPP + S-Succinyldihydrolipoamide  (cytosol)
   Genes: GS3922_RS11385

8. 2-Oxoglutarate:Thiamin diphosphate 2-oxidoreductase(decarboxylating, EC 1.2.4.2
   2-Oxoglutarate + TPP + H+ -> CO2 + 3-Carboxy-1-hydroxypropyl-ThPP  (cytosol)
   Genes: GS3922_RS11385

9. (S)-malate hydro-lyase (fumarate-forming), EC 4.2.1.2
   L-Malate <-> H2O + Fumarate  (cytosol)
   Genes: GS3922_RS13545 or GS3922_RS14380

10. Isocitrate:NADP+ oxidoreductase (decarboxylating), EC 1.1.1.42
   NADP + Isocitrate <-> NADPH + H+ + Oxalosuccinate  (cytosol)
   Genes: GS3922_RS02540

11. oxalosuccinate carboxy-lyase (2-oxoglutarate-forming), EC 1.1.1.42, 4.1.1.-
   H+ + Oxalosuccinate -> CO2 + 2-Oxoglutarate  (cytosol)
   Genes: GS3922_RS02540

Genes: GS3922_RS02540, GS3922_RS11385, GS3922_RS11380, GS3922_RS02545, GS3922_RS10475, GS3922_RS10480, GS3922_RS13545, GS3922_RS14380, GS3922_RS09780, GS3922_RS02535